Organism: Gossypium hirsutum
Source: MapMan bin assignment (PLAZA 5.0)

Genes assigned to this bin (64):
Gohir.A01G217700 Gohir.A02G107600 Gohir.A02G145100 Gohir.A02G156300 Gohir.A03G035500 Gohir.A04G052600 Gohir.A05G007800 Gohir.A05G100400 Gohir.A05G117200 Gohir.A05G363900 Gohir.A05G405700 Gohir.A06G026300 Gohir.A07G125100 Gohir.A07G215600 Gohir.A08G000092 Gohir.A08G083800 Gohir.A08G227000 Gohir.A09G021900 Gohir.A09G021966 Gohir.A09G115000 Gohir.A09G124750 Gohir.A10G088200 Gohir.A10G091300 Gohir.A10G193800 Gohir.A10G208000
Gohir.A11G195300 Gohir.A11G212200 Gohir.A11G310632 Gohir.A12G072900 Gohir.A12G080500 Gohir.A12G166400 Gohir.A13G003600 Gohir.D01G206600 Gohir.D03G024400 Gohir.D03G035500 Gohir.D03G068900 Gohir.D03G132700 Gohir.D04G010000 Gohir.D04G050800 Gohir.D04G088000 Gohir.D05G008650 Gohir.D05G100200 Gohir.D05G118100 Gohir.D06G023600 Gohir.D07G129500 Gohir.D07G222600 Gohir.D08G008900 Gohir.D08G093500 Gohir.D08G247400 Gohir.D09G021200
Gohir.D09G021250 Gohir.D09G111650 Gohir.D09G121750 Gohir.D10G096900 Gohir.D10G099700 Gohir.D10G201000 Gohir.D10G216100 Gohir.D11G201500 Gohir.D11G210900 Gohir.D11G327066 Gohir.D12G070800 Gohir.D12G077200 Gohir.D12G169900 Gohir.D13G003500

MapMan bin: RNA biosynthesis > transcriptional regulation > AP2/ERF  transcription factor superfamily > transcription factor (AP2)
Identifier: 15.5.7.3
Parent bin: RNA biosynthesis > transcriptional regulation > AP2/ERF  transcription factor superfamily
